Menaquinone biosynthesis in Rickettsiella grylli

Class: Quinol/quinone metabolism. Proteins placed by automatic annotation (unreviewed entries).

Sub-pathway: menaquinol from 1,4-dihydroxy-2-naphthoate
Step 2 of 2: demethylmenaquinone methyltransferase (EC 2.1.1.163); 2-methoxy-6-polyprenyl-1,4-benzoquinol methylase (EC 2.1.1.201). Genes: ubiE (RICGR_1516, A8PQG9)
  a 2-demethylmenaquinol + S-adenosyl-L-methionine = a menaquinol + S-adenosyl-L-homocysteine + H(+) [RHEA:42640]
  a 2-methoxy-6-(all-trans-polyprenyl)benzene-1,4-diol + S-adenosyl-L-methionine = a 5-methoxy-2-methyl-3-(all-trans-polyprenyl)benzene-1,4-diol + S-adenosyl-L-homocysteine + H(+) [RHEA:28286]
